Organism: Ananas comosus

Inferred computationally, by protein orthology, from the curated rice pathway; names of forms and residue numbers follow that pathway's proteins.

Steps, following the curated links (steps without a link are placed after those that make their inputs):

1. Aromatic-L-amino-acid decarboxylase
Equation: L-Trp => CO2 + tryptamine
Location: cytosol
Enzyme or catalyst: Tryptophan decarboxylase, aromatic-L-amino-acid decarboxylase activity (EC 4.1.1.28)
Where:
  L-Trp = L-tryptophan zwitterion
  Tryptophan decarboxylase = any of Aco014897.1.path1, Homologues of Tryptophan decarboxylase (LOC_OS05G43510.1), Aco008912.1.path1
  Homologues of Tryptophan decarboxylase (LOC_OS05G43510.1) = any of LOC109715707, LOC109703593
Leads to: step 3, step 2
Leads on, in another pathway, to: Strictosidine synthase

2. tryptamine+O2+NADPH->N-hydroxyl-tryptamine+H2O+NADP+
Equation: tryptamine + O2 + NADPH + H+ => N-hydroxyl-tryptamine + H2O + NADP+
Location: cytosol
Enzyme or catalyst: LOC109717157, oxidoreductase activity, acting on paired donors, with incorporation or reduction of molecular oxygen, NAD(P)H as one donor, and incorporation of one atom of oxygen (EC 1.14.13)

3. tryptamine+H2O+O2->ammonia+indole acetaldehyde+H2O2
Equation: tryptamine + H2O + O2 => NH3 + indole acetaldehyde + H2O2
Location: cytosol
Enzyme or catalyst: Amine oxidase, primary methylamine oxidase activity (EC 1.4.3.21)
Where:
  indole acetaldehyde = indol-3-ylacetaldehyde
  Amine oxidase = any of Homologues of Amine oxidase, LOC109712432
  Homologues of Amine oxidase = any of Aco030760.1.path1, Aco023067.1.path1, LOC109712432

4. Indole-3-pyruvate decarboxylase
Equation: indole-3-pyruvate => CO2 + indole acetaldehyde
Location: cytosol
Enzyme or catalyst: Indole-3-pyruvic acid decarboxylase, indolepyruvate decarboxylase activity (EC 4.1.1.74)
Where:
  indole-3-pyruvate = 3-(indol-3-yl)pyruvic acid
  Indole-3-pyruvic acid decarboxylase = any of Aco001580.1.path1, Aco012481.1.path1

5. indole-3-acetonitrile+H2O->ammonia+indole-3-acetate
Equation: indole-3-acetonitrile + H2O => NH3 + IAA
Location: cytosol
Enzyme or catalyst: LOC109708022, nitrilase activity (EC 3.5.5.1)
Where:
  IAA = indole-3-acetic acid

6. indole-3-pyruvate+O2+NADPH+H+->indole-3-acetate+CO2+NADP++H2O
Equation: indole-3-pyruvate + O2 + NADPH + H+ => IAA + CO2 + NADP+ + H2O
Location: cytosol

Participating genes (11): Aco001580.1.path1, Aco008912.1.path1, Aco012481.1.path1, Aco014897.1.path1, Aco023067.1.path1, Aco030760.1.path1, LOC109703593, LOC109708022, LOC109712432, LOC109715707, LOC109717157

Name of the pathway: IAA biosynthesis I
Plant Reactome R-ACO-1119486; GO: obsolete indoleacetic acid biosynthetic process via tryptophan (GO:0009848)

Parent pathway: Hormone signaling, transport, and metabolism